# Mob1b
Organism: Mus musculus (translated from human by orthology)
Identifier: Q8BPB0
Protein name: MOB kinase activator 1B

Regulation collected from pathway and interaction resources:
Stk3 (Serine/threonine-protein kinase 3) activates Mob1b [HINT, HPRD, HuRI, IntAct, PhosphoSite, REACH, RLIMS-P, SIGNOR, Sparser, iPTMnet; PMID 19919647, 24255178, 32296183, 18328708, 21808241, 23431053]
Stk4 (Serine/threonine-protein kinase 4) activates Mob1b [HINT, HPRD, IntAct, PhosphoSite, SIGNOR, dbPTM, iPTMnet; PMID 22863277, 24255178, 21808241, 23431053, 18328708]
Ptpn5 (Tyrosine-protein phosphatase non-receptor type 5) activates Mob1b [REACH, SIGNOR; PMID 28675297]
Ar (Androgen receptor) regulates transcription of Mob1b [HTRIdb; PMID 20610535]
Foxp3 (Forkhead box protein P3) regulates transcription of Mob1b [HTRIdb; PMID 20554955]
Phosphorylation at Thr12 by Stk4 [PhosphoSite, SIGNOR, dbPTM; PMID 21808241, 23431053, 18328708]; Stk3 [PhosphoSite, SIGNOR; PMID 21808241, 23431053]
Dephosphorylation at Tyr26 by Ptpn5 [SIGNOR; PMID 28675297]
Phosphorylation at Thr35 by Stk4 [PhosphoSite, SIGNOR, dbPTM; PMID 21808241, 23431053, 18328708]; Stk3 [PhosphoSite, SIGNOR; PMID 21808241, 23431053]
Phosphorylation at Thr74 by Stk3 [PhosphoSite, REACH, RLIMS-P, Sparser; PMID 19919647]
Phosphorylation at Thr80 by Stk3 [PhosphoSite]